Entner-Doudoroff pathway in Lapillicoccus jejuensis

Class: Carbohydrate metabolism. Proteins placed by automatic annotation (unreviewed entries).

Member: phosphogluconate dehydratase (EC 4.2.1.12). Genes: edd (FB458_1289, A0A542DYN1)
  6-phospho-D-gluconate = 2-dehydro-3-deoxy-6-phospho-D-gluconate + H2O [RHEA:17277]
